Organism: Homo sapiens

Predicted complexes listed under this subunit:
1. SHISA2, [this subunit] [hu.MAP, hu.MAP2, hu.MAP3]

Subunit: PTGES2